A KEGG organism pathway
Organism: Gordonia hongkongensis (Prokaryotes > Bacteria > Actinomycetota > Gordonia)
Projected from a reference pathway through KEGG orthologs, so not all of it need apply to this organism.

[Reactions]
- N-Monomethyl-2-aminoethylphosphonate => Phosphonoacetaldehyde. N-Monomethyl-2-aminoethylphosphonate + Oxygen + H2O <=> Phosphonoacetaldehyde + Methylamine + Hydrogen peroxide (R13384, EC 1.5.3.27). Catalysed by 2-(methylaminoethyl)phosphonate oxidase: MVF96_02905.
- 2-Aminoethylphosphonate => Phosphonoacetaldehyde. 2-Aminoethylphosphonate + Oxygen + H2O <=> Phosphonoacetaldehyde + Ammonia + Hydrogen peroxide (R13389, EC 1.5.3.27). Catalysed by 2-(methylaminoethyl)phosphonate oxidase: MVF96_02905.

This pathway is Phosphonate and phosphinate metabolism - Gordonia hongkongensis.
KEGG pathway ghn00440
Class: Metabolism > Metabolism of other amino acids
